A KEGG organism pathway
Organism: Campylobacter concisus 13826 (Prokaryotes > Bacteria > Campylobacterota > Campylobacter)
The steps and any description are KEGG's general ones. This genome's genes are matched to them by orthology.

Genes:
  CCC13826_0005: two-component system response regulator [K18344]
  ddlA (CCC13826_0112): D-alanine--D-alanine ligase [K01921; EC 6.3.2.4]
  alr (CCC13826_0875): alanine racemase [K01775; EC 5.1.1.1]
  murF (CCC13826_0109): D-alanyl-D-alanine-adding enzyme [K01929; EC 6.3.2.10]
  mraY (CCC13826_0564): phospho-N-acetylmuramoyl-pentapeptide transferase [K01000; EC 2.7.8.13]
  murG (CCC13826_1242): N-acetylglucosaminyl transferase [K02563; EC 2.4.1.227]

Name of this pathway: Vancomycin resistance - Campylobacter concisus 13826
KEGG pathway cco01502
Class: Human Diseases > Drug resistance: antimicrobial
